AMP biosynthesis via salvage pathway in Anaerosphaera aminiphila DSM 21120

Class: Purine metabolism. Proteins placed by automatic annotation (unreviewed entries).

Sub-pathway: AMP from ADP
Step 1 of 1: adenylate kinase (EC 2.7.4.3). Genes: adk (SAMN02745245_00678, A0A1M5QPC9)
  AMP + ATP = 2 ADP [RHEA:12973]

Sub-pathway: AMP from adenine
Step 1 of 1: adenine phosphoribosyltransferase (EC 2.4.2.7). Genes: apt (SAMN02745245_01083, A0A1M5S1R3)
  AMP + diphosphate = 5-phospho-alpha-D-ribose 1-diphosphate + adenine [RHEA:16609]
